A KEGG organism pathway
Organism: Flavobacterium panici (Prokaryotes > Bacteria > Bacteroidota > Flavobacterium)
Genes are placed on KEGG's reference pathway by orthology. The organism may not use every step.

Reaction sequence 1
1. Oxaloacetate => Phosphoenolpyruvate. ATP + Oxaloacetate <=> ADP + Phosphoenolpyruvate + CO2 (R00341, EC 4.1.1.49). Catalysed by phosphoenolpyruvate carboxykinase (ATP): pckA (NLJ00_07200).
2. Phosphoenolpyruvate <=> 2-Phospho-D-glycerate. 2-Phospho-D-glycerate <=> Phosphoenolpyruvate + H2O (R00658, EC 4.2.1.11). Catalysed by enolase 1/2/3: eno (NLJ00_02090).
3. 2-Phospho-D-glycerate <=> 3-Phospho-D-glycerate (R01518, EC 5.4.2.12). Catalysed by 2,3-bisphosphoglycerate-independent phosphoglycerate mutase: gpmI (NLJ00_09320).
4. 3-Phospho-D-glycerate <=> 3-Phospho-D-glyceroyl phosphate. ATP + 3-Phospho-D-glycerate <=> ADP + 3-Phospho-D-glyceroyl phosphate (R01512, EC 2.7.2.3). Catalysed by phosphoglycerate kinase: NLJ00_05240.
5. 3-Phospho-D-glyceroyl phosphate <=> D-Glyceraldehyde 3-phosphate. D-Glyceraldehyde 3-phosphate + Orthophosphate + NAD+ <=> 3-Phospho-D-glyceroyl phosphate + NADH + H+ (R01061, EC 1.2.1.12). Catalysed by glyceraldehyde 3-phosphate dehydrogenase (phosphorylating): NLJ00_00090, gap (NLJ00_01450), gap (NLJ00_22130).
6. D-Glyceraldehyde 3-phosphate <=> Glycerone phosphate (R01015, EC 5.3.1.1). Catalysed by triosephosphate isomerase (TIM): tpiA (NLJ00_15415).
7. Glycerone phosphate + D-Glyceraldehyde 3-phosphate <=> D-Fructose 1,6-bisphosphate. D-Fructose 1,6-bisphosphate <=> Glycerone phosphate + D-Glyceraldehyde 3-phosphate (R01068, EC 4.1.2.13). Catalysed by fructose-bisphosphate aldolase, class I: NLJ00_05125; fructose-bisphosphate aldolase, class II: fbaA (NLJ00_07745).
8. D-Fructose 1,6-bisphosphate => D-Fructose 6-phosphate. D-Fructose 1,6-bisphosphate + H2O <=> D-Fructose 6-phosphate + Orthophosphate (R00762, EC 3.1.3.11). Catalysed by fructose-1,6-bisphosphatase I: fbp (NLJ00_03060).

Reaction sequence 2
1. Pyruvate + Thiamin diphosphate => 2-(alpha-Hydroxyethyl)thiamine diphosphate. Pyruvate + Thiamin diphosphate <=> 2-(alpha-Hydroxyethyl)thiamine diphosphate + CO2 (R00014, EC 1.2.4.1). Catalysed by pyruvate dehydrogenase E1 component subunit alpha: pdhA (NLJ00_08195); pyruvate dehydrogenase E1 component subunit beta: NLJ00_07805.
2. 2-(alpha-Hydroxyethyl)thiamine diphosphate + Enzyme N6-(lipoyl)lysine <=> [Dihydrolipoyllysine-residue acetyltransferase] S-acetyldihydrolipoyllysine + Thiamin diphosphate (R03270, EC 1.2.4.1). Catalysed by pyruvate dehydrogenase E1 component subunit alpha: pdhA; pyruvate dehydrogenase E1 component subunit beta: NLJ00_07805.
3. [Dihydrolipoyllysine-residue acetyltransferase] S-acetyldihydrolipoyllysine <=> Acetyl-CoA + Enzyme N6-(dihydrolipoyl)lysine. Acetyl-CoA + Enzyme N6-(dihydrolipoyl)lysine <=> CoA + [Dihydrolipoyllysine-residue acetyltransferase] S-acetyldihydrolipoyllysine (R02569, EC 2.3.1.12). Catalysed by pyruvate dehydrogenase E2 component (dihydrolipoyllysine-residue acetyltransferase): NLJ00_08190.
  Alternative to steps 1-3: Pyruvate => Acetyl-CoA. Pyruvate + CoA + NAD+ <=> Acetyl-CoA + CO2 + NADH + H+ (R00209, EC 1.2.1.104). Catalysed by pyruvate dehydrogenase E1 component subunit alpha: pdhA; pyruvate dehydrogenase E1 component subunit beta: NLJ00_07805; dihydrolipoyl dehydrogenase: lpdA (NLJ00_11550), lpdA (NLJ00_16015), lpdA (NLJ00_22895); pyruvate dehydrogenase E2 component (dihydrolipoyllysine-residue acetyltransferase): NLJ00_08190.
4. Enzyme N6-(dihydrolipoyl)lysine <=> Enzyme N6-(lipoyl)lysine. Enzyme N6-(dihydrolipoyl)lysine + NAD+ <=> Enzyme N6-(lipoyl)lysine + NADH + H+ (R07618, EC 1.8.1.4). Catalysed by dihydrolipoyl dehydrogenase: lpdA.

Reaction sequence 3 (genes listed for only part of it)
1. alpha-D-Glucose => alpha-D-Glucose 6-phosphate. Reaction R01786 or R02189 or R09085. No gene is listed for this step.
2. alpha-D-Glucose 6-phosphate <=> D-Fructose 6-phosphate (R13199, EC 5.3.1.9). Catalysed by glucose-6-phosphate isomerase: pgi (NLJ00_04075).
3. D-Fructose 6-phosphate => D-Fructose 1,6-bisphosphate. ATP + D-Fructose 6-phosphate <=> ADP + D-Fructose 1,6-bisphosphate (R00756, EC 2.7.1.11). Catalysed by 6-phosphofructokinase 1: pfkA (NLJ00_22135).
4. D-Fructose 1,6-bisphosphate <=> Glycerone phosphate + D-Glyceraldehyde 3-phosphate. Reaction R01068 (NLJ00_05125, fbaA), as in step 7 of reaction sequence 1.
5. Glycerone phosphate <=> D-Glyceraldehyde 3-phosphate. Reaction R01015 (tpiA), as in step 6 of reaction sequence 1.
6. D-Glyceraldehyde 3-phosphate <=> 3-Phospho-D-glyceroyl phosphate. Reaction R01061 (NLJ00_00090, gap), as in step 5 of reaction sequence 1.
7. 3-Phospho-D-glyceroyl phosphate <=> 3-Phospho-D-glycerate. Reaction R01512 (NLJ00_05240), as in step 4 of reaction sequence 1.
8. 3-Phospho-D-glycerate <=> 2-Phospho-D-glycerate. Reaction R01518 (gpmI), as in step 3 of reaction sequence 1.
9. 2-Phospho-D-glycerate <=> Phosphoenolpyruvate. Reaction R00658 (eno), as in step 2 of reaction sequence 1.
10. Phosphoenolpyruvate => Pyruvate. ATP + Pyruvate <=> ADP + Phosphoenolpyruvate (R00200, EC 2.7.1.40). Catalysed by pyruvate kinase: pyk (NLJ00_06170).

Further reactions
  alpha-D-Glucose <=> beta-D-Glucose (R01602, EC 5.1.3.3). Catalysed by aldose 1-epimerase: NLJ00_00880, NLJ00_05985, NLJ00_06055, NLJ00_11005.
  alpha-D-Glucose 6-phosphate <=> beta-D-Glucose 6-phosphate (R02739, EC 5.3.1.9). Catalysed by glucose-6-phosphate isomerase: pgi.
  alpha-D-Glucose 6-phosphate <=> beta-D-Fructose 6-phosphate (R02740, EC 5.3.1.9). Catalysed by glucose-6-phosphate isomerase: pgi.
  D-Glyceraldehyde 3-phosphate => 3-Phospho-D-glycerate. D-Glyceraldehyde 3-phosphate + NADP+ + H2O <=> 3-Phospho-D-glycerate + NADPH + H+ (R01058, EC 1.2.1.9). Catalysed by glyceraldehyde-3-phosphate dehydrogenase (NADP+): NLJ00_16635, NLJ00_23955.
  Acetate => Acetyl-CoA. ATP + Acetate + CoA <=> AMP + Diphosphate + Acetyl-CoA (R00235, EC 6.2.1.1). Catalysed by acetyl-CoA synthetase: acs (NLJ00_18405).
  Acetaldehyde <=> Acetate. Acetaldehyde + NAD+ + H2O <=> Acetate + NADH + H+ (R00710, EC 1.2.1.3). Catalysed by aldehyde dehydrogenase (NAD+): NLJ00_23115.
  Ethanol <=> Acetaldehyde. Ethanol + NADP+ <=> Acetaldehyde + NADPH + H+ (R00746, EC 1.1.1.2). Catalysed by alcohol dehydrogenase (NADP+): NLJ00_16060, NLJ00_20860.
  D-Glucose 1-phosphate => alpha-D-Glucose. D-Glucose 1-phosphate + H2O <=> alpha-D-Glucose + Orthophosphate (R00947, EC 3.1.3.10). Catalysed by glucose-1-phosphatase: NLJ00_25010.
  D-Glucose 1-phosphate <=> alpha-D-Glucose 6-phosphate (R00959, EC 5.4.2.2). Catalysed by phosphoglucomutase: NLJ00_00615.

Compounds on the reference map, across all species
Pyruvate; Acetyl-CoA; D-Glucose; Acetate; Oxaloacetate; Thiamin diphosphate; Phosphoenolpyruvate; Acetaldehyde; D-Fructose 6-phosphate; D-Glucose 1-phosphate; Glycerone phosphate; D-Glyceraldehyde 3-phosphate; (S)-Lactate; 3-Phospho-D-glycerate; beta-D-Glucose; 3-Phospho-D-glyceroyl phosphate; alpha-D-Glucose; D-Fructose 1,6-bisphosphate; Ethanol; 2-Phospho-D-glycerate; alpha-D-Glucose 6-phosphate; 2,3-Bisphospho-D-glycerate; beta-D-Glucose 6-phosphate; Salicin; 2-(alpha-Hydroxyethyl)thiamine diphosphate; Arbutin; Arbutin 6-phosphate; Salicin 6-phosphate; Enzyme N6-(lipoyl)lysine; Enzyme N6-(dihydrolipoyl)lysine; [Dihydrolipoyllysine-residue acetyltransferase] S-acetyldihydrolipoyllysine

The pathway described above: Glycolysis / Gluconeogenesis - Flavobacterium panici
KEGG pathway fpb00010
Class: Metabolism > Carbohydrate metabolism

Glycolysis is the process of converting glucose into pyruvate and generating small amounts of ATP (energy) and NADH (reducing power). It is a central pathway that produces important precursor metabolites: six-carbon compounds of glucose-6P and fructose-6P and three-carbon compounds of glycerone-P, glyceraldehyde-3P, glycerate-3P, phosphoenolpyruvate, and pyruvate. Acetyl-CoA, another important precursor metabolite, is produced by oxidative decarboxylation of pyruvate. When the enzyme genes of this pathway are examined in completely sequenced genomes, the reaction steps of three-carbon compounds from glycerone-P to pyruvate form a conserved core module, which is found in almost all organisms and which sometimes contains operon structures in bacterial genomes. Gluconeogenesis is a synthesis pathway of glucose from noncarbohydrate precursors. It is essentially a reversal of glycolysis with minor variations of alternative paths.

Modules complete in this genome
  Glycolysis, core module involving three-carbon compounds (M00002)
  Gluconeogenesis, oxaloacetate => fructose-6P (M00003)
  Pyruvate oxidation, pyruvate => acetyl-CoA (M00307)

Related pathways
  Citrate cycle (TCA cycle); Pentose phosphate pathway; Starch and sucrose metabolism; Pyruvate metabolism; Propanoate metabolism; Carbon fixation by Calvin cycle
